XMP biosynthesis via de novo pathway in Winogradskyella wandonensis

Class: Purine metabolism. Proteins placed by automatic annotation (unreviewed entries).

Sub-pathway: XMP from IMP
Step 1 of 1: IMP dehydrogenase (EC 1.1.1.205). Genes: guaB (DFQ05_1910, A0A4R1KR79)
  IMP + NAD(+) + H2O = XMP + NADH + H(+) [RHEA:11708]
